Alternate Carbon Metabolism in Mycobacterium confluentis DSM 44017
Subsystem of EMBL GEMs Mycobacterium confluentis DSM 44017, a genome-scale metabolic model of Mycobacterium confluentis DSM 44017. It holds 83 reactions and 92 genes.
The model file names no subsystems; reactions are grouped by the subsystem or pathway that their identifiers have in BiGG, VMH, KEGG or MetaCyc, so a group may be only a fragment of its pathway.

1. 2hh24dd hydratase
   H2O + 2-Hydroxyhepta-2-4-dienedioate -> 2,4-Dihydroxyhept-2-enedioate  (cytosol)
   Genes: WP_085155816.1

2. 2,4-dihydroxyhept-2-ene-1,7-dioic acid aldolase, EC 4.1.2.52
   2,4-Dihydroxyhept-2-enedioate -> Pyruvate + Succinic semialdehyde  (cytosol)

3. 3-hydroxycinnamate hydroxylase, EC 1.14.13.127
   3-hydroxycinnamic acid + H+ + Nicotinamide adenine dinucleotide - reduced + O2 -> 2,3-dihydroxicinnamic acid + H2O + Nicotinamide adenine dinucleotide  (cytosol)
   Genes: WP_085152787.1

4. 2,3-dihydroxycinnamate 1,2-dioxygenase, EC 1.13.11.16
   2,3-dihydroxicinnamic acid + O2 -> H+ + 2-hydroxy-6-ketononatrienedioate  (cytosol)
   Genes: WP_085152785.1

5. 2-hydroxy-6-ketononotrienedioate hydrolase, EC 3.7.1.14
   H2O + 2-hydroxy-6-ketononatrienedioate -> Fumarate + H+ + 2-Oxopent-4-enoate  (cytosol)
   Genes: WP_085155709.1

6. 2-oxopent-4-enoate hydratase, EC 4.2.1.80
   H2O + 2-Oxopent-4-enoate -> 4-Hydroxy-2-oxopentanoate  (cytosol)
   Genes: WP_085155816.1

7. 4-hydroxy-2-oxopentanoate aldolase, EC 4.1.3.39
   4-Hydroxy-2-oxopentanoate -> Acetaldehyde + Pyruvate  (cytosol)
   Genes: WP_085155821.1

8. Aldehyde dehydrogenase (acetaldehyde, NAD), EC 1.2.1.5
   Acetaldehyde + H2O + Nicotinamide adenine dinucleotide -> Acetate + 2 H+ + Nicotinamide adenine dinucleotide - reduced  (cytosol)
   Genes: WP_085148522.1 or WP_085149457.1 or WP_085151359.1 or WP_085154944.1 or WP_085156965.1 or (WP_085149054.1 and WP_085153506.1)

9. Aldehyde dehydrogenase (acetaldehyde, NADP), EC 1.2.1.5
   Acetaldehyde + H2O + Nicotinamide adenine dinucleotide phosphate -> Acetate + 2 H+ + Nicotinamide adenine dinucleotide phosphate - reduced  (cytosol)
   Genes: WP_085149457.1

10. 3-(3-hydroxy-phenyl)propionate hydroxylase, EC 1.14.13.127
   3-(3-hydroxy-phenyl)propionate + H+ + Nicotinamide adenine dinucleotide - reduced + O2 -> 3-(2,3-Dihydroxyphenyl)propanoate + H2O + Nicotinamide adenine dinucleotide  (cytosol)
   Genes: WP_085152787.1

11. 2,3-dihydroxypheylpropionate 1,2-dioxygenase, EC 1.13.11.16
   3-(2,3-Dihydroxyphenyl)propanoate + O2 -> H+ + 2-Hydroxy-6-oxonona-2,4-diene-1,9-dioate  (cytosol)
   Genes: WP_085152785.1

12. 2-hydroxy-6-ketonona-2,4-dienedioic acid hydrolase, EC 3.7.1.14
   H2O + 2-Hydroxy-6-oxonona-2,4-diene-1,9-dioate -> H+ + 2-Oxopent-4-enoate + Succinate  (cytosol)
   Genes: WP_085155709.1

13. 3-oxoacid CoA-transferase (Succinyl-CoA: 3-methylbutanoate)
   Succinyl-CoA + 3-Methylbutanoic acid <-> Succinate + Isovaleryl-CoA  (cytosol)
   Genes: WP_085150917.1

14. 4-methyl-2-oxopentaoate dehydrogenase (ferredoxin)
   4-Methyl-2-oxopentanoate + Coenzyme A + Ferredoxin (oxidized form 4:2) <-> CO2 + H+ + Isovaleryl-CoA + Ferredoxin (reduced form 4:2)  (cytosol)

15. 3-methyl-2-oxopentanoate dehydrogenase (ferredoxin)
   (S)-3-Methyl-2-oxopentanoate + Coenzyme A + Ferredoxin (oxidized form 4:2) <-> CO2 + H+ + 2-Methylbutanoyl-CoA + Ferredoxin (reduced form 4:2)  (cytosol)

16. Propanoyl-CoA: succinate CoA-transferase, EC 2.8.3.1
   Propanoyl-CoA + Succinate -> Propionate (n-C3:0) + Succinyl-CoA  (cytosol)
   Genes: WP_085150917.1

17. Methylmalonyl-CoA mutase, EC 5.4.99.2
   Succinyl-CoA -> (R)-Methylmalonyl-CoA  (cytosol)
   Genes: (WP_085154615.1 and WP_085154617.1) or (WP_085154734.1 and WP_085154736.1)

18. Methylmalonyl-CoA epimerase, EC 5.1.99.1
   (R)-Methylmalonyl-CoA <-> (S)-Methylmalonyl-CoA  (cytosol)
   Genes: WP_085154086.1 or WP_085154541.1

19. 5-dehydro-D-gluconate reductase, EC 1.1.1.69
   5-Dehydro-D-gluconate + H+ + Nicotinamide adenine dinucleotide phosphate - reduced <-> D-Gluconate + Nicotinamide adenine dinucleotide phosphate  (cytosol)
   Genes: WP_085151007.1 or WP_085152696.1

20. Gluconokinase, EC 2.7.1.12
   ATP + D-Gluconate -> 6-Phospho-D-gluconate + ADP + H+  (cytosol)
   Genes: WP_085151230.1

21. N-acetylglucosamine-6-phosphate deacetylase, EC 3.5.1.25
   N-Acetyl-D-glucosamine 6-phosphate + H2O -> Acetate + D-Glucosamine 6-phosphate  (cytosol)
   Genes: WP_085155296.1

22. Glucosamine-6-phosphate deaminase, EC 3.5.99.6
   D-Glucosamine 6-phosphate + H2O -> D-Fructose 6-phosphate + Ammonium  (cytosol)
   Genes: WP_085155297.1

23. Mannose-6-phosphate isomerase, EC 5.3.1.8
   D-Mannose 6-phosphate <-> D-Fructose 6-phosphate  (cytosol)
   Genes: WP_085148823.1

24. Alcohol dehydrogenase (glycerol), EC 1.1.1.72
   D-Glyceraldehyde + H+ + Nicotinamide adenine dinucleotide - reduced <-> Glycerol + Nicotinamide adenine dinucleotide  (cytosol)
   Genes: WP_085153519.1 or WP_085154302.1 or WP_085155756.1

25. Glycerol kinase, EC 2.7.1.30
   ATP + Glycerol -> ADP + Glycerol 3-phosphate + H+  (cytosol)
   Genes: WP_085153197.1 or WP_085154462.1

26. Aldehyde dehydrogenase (phenylacetaldehyde, NAD), EC 1.2.1.5
   H2O + Nicotinamide adenine dinucleotide + Phenylacetaldehyde <-> 2 H+ + Nicotinamide adenine dinucleotide - reduced + Phenylacetic acid  (cytosol)
   Genes: WP_085151050.1 or WP_085152660.1

27. Phenylacetate-CoA ligase, EC 6.2.1.30
   ATP + Coenzyme A + Phenylacetic acid -> AMP + Phenylacetyl-CoA + Diphosphate  (cytosol)
   Genes: WP_085151812.1

28. Ring 1,2-phenylacetyl-CoA epoxidase (NADPH)
   H+ + Nicotinamide adenine dinucleotide phosphate - reduced + O2 + Phenylacetyl-CoA -> H2O + Nicotinamide adenine dinucleotide phosphate + Ring 1,2-epoxyphenylacetyl-CoA  (cytosol)
   Genes: WP_085151814.1 and WP_085151815.1 and WP_085151816.1 and WP_085151894.1 and WP_085152173.1

29. Ring 1,2-epoxyphenylacetyl-CoA isomerase (oxepin-CoA forming)
   Ring 1,2-epoxyphenylacetyl-CoA <-> 2-oxepin-2(3H)-ylideneacetyl-CoA  (cytosol)
   Genes: WP_085153468.1

30. Oxepin-CoA hydrolase/ 3-oxo-5,6-dehydrosuberyl-CoA semialdehyde dehydrogenase (NADP+)
   2-oxepin-2(3H)-ylideneacetyl-CoA + 2 H2O + Nicotinamide adenine dinucleotide phosphate -> 3-oxo-5,6-dehydrosuberyl-CoA + 2 H+ + Nicotinamide adenine dinucleotide phosphate - reduced  (cytosol)
   Genes: WP_085151819.1

31. 3-oxo-5,6-dehydrosuberyl-CoA thiolase, EC 2.3.1.223
   3-oxo-5,6-dehydrosuberyl-CoA + Coenzyme A -> 2,3-dehydroadipyl-CoA + Acetyl-CoA  (cytosol)
   Genes: WP_085153468.1 and WP_085153619.1

32. 2,3-dehydroadipyl-CoA hydratase, EC 4.2.1.17
   2,3-dehydroadipyl-CoA + H2O <-> (3S)-3-Hydroxyadipyl-CoA  (cytosol)
   Genes: WP_085153586.1 or WP_085156989.1

33. 3-hydroxyadipyl-CoA dehydrogenase (NAD+), EC 1.1.1.35
   (3S)-3-Hydroxyadipyl-CoA + Nicotinamide adenine dinucleotide <-> H+ + Nicotinamide adenine dinucleotide - reduced + 3-Oxoadipyl-CoA  (cytosol)

34. Aldehyde dehydrogenase (propanal, NADP)
   H2O + Nicotinamide adenine dinucleotide phosphate + Propanal -> 2 H+ + Nicotinamide adenine dinucleotide phosphate - reduced + Propionate (n-C3:0)  (cytosol)
   Genes: WP_085149457.1

35. Aldehyde dehydrogenase (butanal, NAD)
   Butanal + H2O + Nicotinamide adenine dinucleotide -> Butyrate (n-C4:0) + 2 H+ + Nicotinamide adenine dinucleotide - reduced  (cytosol)
   Genes: WP_085156965.1

36. Altronate hydrolase, EC 4.2.1.7
   D-Altronate -> 2-Dehydro-3-deoxy-D-gluconate + H2O  (cytosol)
   Genes: WP_085151053.1

37. L-arabinose isomerase, EC 5.3.1.4
   L-Arabinose <-> L-Ribulose  (cytosol)
   Genes: WP_085149417.1

38. L-ribulokinase (L-ribulose), EC 2.7.1.16
   ATP + L-Ribulose -> ADP + H+ + L-Ribulose 5-phosphate  (cytosol)
   Genes: WP_085149413.1

39. L-ribulose-phosphate 4-epimerase, EC 5.1.3.4
   L-Ribulose 5-phosphate <-> D-Xylulose 5-phosphate  (cytosol)
   Genes: WP_085149415.1

40. Arginine deiminase, EC 3.5.3.6
   L-Arginine + H2O -> L-Citrulline + Ammonium  (cytosol)
   Genes: WP_085149685.1 or WP_085149699.1 or WP_085155076.1

41. 3,5-cyclic-nucleotide phosphodiesterase
   H2O + Cyclic diguanosine monophosphate -> H+ + 5-Phosphoguanylyl(3->5)guanosine  (cytosol)
   Genes: WP_085149303.1 or WP_085151669.1 or WP_085153523.1 or WP_085155415.1

42. Fructose-1-phosphate kinase, EC 2.7.1.56
   ATP + D-Fructose 1-phosphate -> ADP + D-Fructose 1,6-bisphosphate + H+  (cytosol)
   Genes: WP_085151367.1

43. Galactarate dehydratase, EC 4.2.1.42
   D-Galactarate -> 5-Dehydro-4-deoxy-D-glucarate + H2O  (cytosol)
   Genes: WP_085151053.1

44. 5-dehydro-4-deoxyglucarate aldolase, EC 4.1.2.20
   5-Dehydro-4-deoxy-D-glucarate -> 2-Hydroxy-3-oxopropanoate + Pyruvate  (cytosol)
   Genes: WP_085151906.1

45. Hydroxypyruvate isomerase, EC 5.3.1.22
   Hydroxypyruvate <-> 2-Hydroxy-3-oxopropanoate  (cytosol)
   Genes: WP_085153111.1

46. Tartronate semialdehyde reductase, EC 1.1.1.60
   2-Hydroxy-3-oxopropanoate + H+ + Nicotinamide adenine dinucleotide - reduced <-> (R)-Glycerate + Nicotinamide adenine dinucleotide  (cytosol)
   Genes: WP_085152857.1 or WP_085154609.1

47. Galactokinase, EC 2.7.1.6
   ATP + D-Galactose <-> ADP + Alpha-D-Galactose 1-phosphate + H+  (cytosol)
   Genes: WP_085149392.1

48. Glucuronate isomerase (D-galacturonate), EC 5.3.1.12
   D-Galacturonate <-> D-Tagaturonate  (cytosol)

49. Tagaturonate reductase, EC 1.1.1.58
   D-Altronate + Nicotinamide adenine dinucleotide <-> H+ + Nicotinamide adenine dinucleotide - reduced + D-Tagaturonate  (cytosol)

50. Hydroxypyruvate reductase (NADH), EC 1.1.1.81
   H+ + Hydroxypyruvate + Nicotinamide adenine dinucleotide - reduced -> (R)-Glycerate + Nicotinamide adenine dinucleotide  (cytosol)
   Genes: WP_085151086.1 or WP_085152103.1

51. B-galactosidase, EC 3.2.1.23
   H2O + Lactose -> D-Galactose + D-Glucose  (periplasm)

52. Lactaldehyde dehydrogenase, EC 1.2.1.22
   H2O + L-Lactaldehyde + Nicotinamide adenine dinucleotide -> 2 H+ + L-Lactate + Nicotinamide adenine dinucleotide - reduced  (cytosol)
   Genes: WP_085149457.1 or WP_085155756.1 or WP_085156965.1

53. Maltose trehalose isomerase, EC 5.4.99.16
   Trehalose <-> Maltose  (cytosol)
   Genes: WP_085151458.1 or WP_085154555.1

54. Amylomaltase (maltotriose), EC 2.4.1.25
   Maltose + Maltotriose -> D-Glucose + Maltotetraose  (cytosol)
   Genes: WP_085150842.1

55. Xylose isomerase, EC 5.3.1.5
   D-Glucose <-> D-Fructose  (cytosol)

56. Hexokinase (D-fructose:ATP), EC 2.7.1.4
   ATP + D-Fructose -> ADP + D-Fructose 6-phosphate + H+  (cytosol)

57. Amylomaltase (maltotetraose), EC 2.4.1.25
   Maltose + Maltotetraose -> D-Glucose + Maltopentaose  (cytosol)
   Genes: WP_085150842.1

58. Amylomaltase (maltopentaose), EC 2.4.1.25
   Maltose + Maltopentaose -> D-Glucose + Maltohexaose  (cytosol)
   Genes: WP_085150842.1

59. Amylomaltase (maltohexaose), EC 2.4.1.25
   Maltose + Maltohexaose -> D-Glucose + Maltoheptaose  (cytosol)
   Genes: WP_085150842.1

60. Maltodextrin phosphorylase (maltopentaose), EC 2.4.1.1
   Maltopentaose + Phosphate <-> D-Glucose 1-phosphate + Maltotetraose  (cytosol)

61. Phosphoglucomutase, EC 5.4.2.5
   D-Glucose 1-phosphate <-> D-Glucose 6-phosphate  (cytosol)
   Genes: WP_085148275.1 or WP_085151455.1 or WP_085155523.1

62. Alpha,alpha-trehalose-phosphate synthase (UDP-forming), EC 2.4.1.15
   D-Glucose 6-phosphate + UDPglucose -> H+ + Alpha,alpha'-Trehalose 6-phosphate + UDP  (cytosol)
   Genes: WP_085153547.1

63. Trehalose-6-phosphate hydrolase, EC 3.2.1.93
   H2O + Alpha,alpha'-Trehalose 6-phosphate -> D-Glucose 6-phosphate + D-Glucose  (cytosol)
   Genes: WP_085154555.1

64. Maltodextrin glucosidase (maltotetraose)
   H2O + Maltotetraose -> D-Glucose + Maltotriose  (cytosol)
   Genes: WP_085150896.1

65. Maltodextrin glucosidase (maltotriose), EC 3.2.1.20
   H2O + Maltotriose -> D-Glucose + Maltose  (cytosol)
   Genes: WP_085150896.1

66. Phosphoglycolate phosphatase, EC 3.1.3.18
   2-Phosphoglycolate + H2O -> Glycolate + Phosphate  (cytosol)
   Genes: WP_085149903.1 or WP_085150816.1 or WP_085151455.1 or WP_085155523.1

67. Glycolate oxidase
   Glycolate + Ubiquinone-8 -> Glyoxylate + Ubiquinol-8  (cytosol)
   Genes: WP_085156508.1

68. Glycolate oxidase
   Glycolate + Menaquinone 8 -> Glyoxylate + Menaquinol 8  (cytosol)
   Genes: WP_085156508.1

69. Glycolate oxidase
   2-Demethylmenaquinone 8 + Glycolate -> 2-Demethylmenaquinol 8 + Glyoxylate  (cytosol)
   Genes: WP_085156508.1

70. Phosphomannomutase, EC 5.4.2.8
   D-Mannose 1-phosphate <-> D-Mannose 6-phosphate  (cytosol)
   Genes: WP_085149121.1 or WP_085149452.1 or WP_085149985.1

71. Mannose 6-phosphate phosphatase
   H2O + D-Mannose 6-phosphate -> D-Mannose + Phosphate  (cytosol)
   Genes: WP_085150333.1

72. Hexokinase (D-mannose:ATP), EC 2.7.1.7
   ATP + D-Mannose -> ADP + H+ + D-Mannose 6-phosphate  (cytosol)

73. Phosphopentomutase 2 (deoxyribose), EC 5.4.2.7
   2-Deoxy-D-ribose 1-phosphate <-> 2-Deoxy-D-ribose 5-phosphate  (cytosol)

74. Deoxyribose-phosphate aldolase, EC 4.1.2.4
   2-Deoxy-D-ribose 5-phosphate -> Acetaldehyde + Glyceraldehyde 3-phosphate  (cytosol)
   Genes: WP_085156030.1

75. Ribokinase, EC 2.7.1.15
   ATP + D-Ribose -> ADP + H+ + Alpha-D-Ribose 5-phosphate  (cytosol)
   Genes: WP_085153329.1

76. Taurine dioxygenase, EC 1.14.11.17
   2-Oxoglutarate + O2 + Taurine -> Aminoacetaldehyde + CO2 + H+ + Sulfite + Succinate  (cytosol)
   Genes: WP_085151233.1 or WP_085153678.1

77. UDPglucose 4-epimerase, EC 5.1.3.2
   UDPglucose <-> UDPgalactose  (cytosol)
   Genes: WP_085150963.1 or WP_085151995.1 or WP_085152365.1 or WP_085152795.1 or WP_085156094.1

78. Formyl-CoA Transferase, EC 2.8.3.16
   Formyl-CoA + Oxalate <-> Formate + Oxalyl-CoA  (cytosol)
   Genes: WP_085152738.1

79. Oxalyl-CoA decarboxylase, EC 4.1.1.8
   H+ + Oxalyl-CoA -> CO2 + Formyl-CoA  (cytosol)
   Genes: WP_085151066.1

80. Gamma-glutamyl-gamma aminobutyric acid dehydrogenase, EC 1.2.1.-
   Gamma-glutamyl-gamma-butyraldehyde + H2O + Nicotinamide adenine dinucleotide phosphate <-> Gamma-glutamyl-gamma aminobutyric acid + 2 H+ + Nicotinamide adenine dinucleotide phosphate - reduced  (cytosol)

81. Gamma-glutamyl-gamma-aminobutyric acid hydrolase, EC 3.5.1.94
   Gamma-glutamyl-gamma aminobutyric acid + H2O -> 4-Aminobutanoate + L-Glutamate  (cytosol)
   Genes: WP_085155028.1

82. Gamma glutamyl putrescine synthase, EC 6.3.1.11
   ATP + L-Glutamate + Putrescine -> ADP + Gamma-glutamyl-putrescine + H+ + Phosphate  (cytosol)
   Genes: WP_085155038.1

83. Gamma glutamyl putrescine oxidase
   Gamma-glutamyl-putrescine + H2O + O2 -> Gamma-glutamyl-gamma-butyraldehyde + Hydrogen peroxide + Ammonium  (cytosol)
   Genes: WP_085150847.1 or WP_085154300.1

Genes: WP_085155816.1, WP_085152787.1, WP_085151007.1, WP_085152696.1, WP_085155296.1, WP_085153519.1, WP_085154302.1, WP_085155756.1, WP_085151050.1, WP_085152660.1, WP_085148522.1, WP_085149457.1, WP_085151359.1, WP_085154944.1, WP_085156965.1, WP_085149054.1, WP_085153506.1, WP_085151053.1, WP_085150842.1, WP_085149417.1, WP_085149685.1, WP_085149699.1, WP_085155076.1, WP_085149303.1, WP_085151669.1, WP_085153523.1, WP_085155415.1, WP_085153586.1, WP_085156989.1, WP_085152785.1, WP_085156030.1, WP_085152738.1, WP_085151367.1, WP_085155297.1, WP_085149392.1, WP_085155028.1, WP_085150847.1, WP_085154300.1, WP_085155038.1, WP_085151906.1, WP_085156508.1, WP_085153197.1, WP_085154462.1, WP_085151230.1, WP_085155709.1, WP_085155821.1, WP_085153111.1, WP_085151086.1, WP_085152103.1, WP_085148823.1, WP_085150896.1, WP_085154086.1, WP_085154541.1, WP_085154615.1, WP_085154617.1, WP_085154734.1, WP_085154736.1, WP_085150333.1, WP_085151458.1, WP_085154555.1, WP_085150917.1, WP_085151066.1, WP_085151819.1, WP_085153468.1, WP_085153619.1, WP_085151814.1, WP_085151815.1, WP_085151816.1, WP_085151894.1, WP_085152173.1, WP_085151812.1, WP_085149903.1, WP_085150816.1, WP_085151455.1, WP_085155523.1, WP_085148275.1, WP_085149121.1, WP_085149452.1, WP_085149985.1, WP_085153329.1, WP_085149413.1, WP_085149415.1, WP_085151233.1, WP_085153678.1, WP_085153547.1, WP_085152857.1, WP_085154609.1, WP_085150963.1, WP_085151995.1, WP_085152365.1, WP_085152795.1, WP_085156094.1